NAD(+) biosynthesis in Streptococcus pneumoniae TIGR4

Class: Cofactor biosynthesis. Proteins placed by automatic annotation (unreviewed entries).

Sub-pathway: nicotinate D-ribonucleotide from nicotinate
Step 1 of 1: nicotinate phosphoribosyltransferase (EC 6.3.4.21). Genes: SP_1421 (A0A0H2UQS6)
  5-phospho-alpha-D-ribose 1-diphosphate + nicotinate + ATP + H2O = nicotinate beta-D-ribonucleotide + ADP + phosphate + diphosphate [RHEA:36163]

Sub-pathway: nicotinate D-ribonucleotide from quinolinate
Step 1 of 1: nicotinate-nucleotide diphosphorylase (carboxylating) (EC 2.4.2.19). Genes: nadC (SP_2016, A0A0H2URZ9)
  nicotinate beta-D-ribonucleotide + CO2 + diphosphate = quinolinate + 5-phospho-alpha-D-ribose 1-diphosphate + 2 H(+) [RHEA:12733]
